Pathway: Ribosome - Parabacteroides sp. CT06
KEGG pathway parc03010
Organism: Parabacteroides sp. CT06 (Prokaryotes > Bacteria > Bacteroidota > Parabacteroides)
The steps and any description are KEGG's general ones. This genome's genes are matched to them by orthology.
Class: Genetic Information Processing > Translation

Genes
- CI960_19305: 30S ribosomal protein S1 [K02945]
- rpsB (CI960_00495): 30S ribosomal protein S2 [K02967]
- CI960_18075: 30S ribosomal protein S3 [K02982]
- CI960_17975: 30S ribosomal protein S4 [K02986]
- CI960_18020: 30S ribosomal protein S5 [K02988]
- CI960_03085: 30S ribosomal protein S6 [K02990]
- CI960_18120: 30S ribosomal protein S7 [K02992]
- rpsH (CI960_18035): 30S ribosomal protein S8 [K02994]
- CI960_00490: 30S ribosomal protein S9 [K02996]
- CI960_18110: 30S ribosomal protein S10 [K02946]
- CI960_17980: 30S ribosomal protein S11 [K02948]
- CI960_18125: 30S ribosomal protein S12 [K02950]
- CI960_17985: 30S ribosomal protein S13 [K02952]
- CI960_18040: 30S ribosomal protein S14 [K02954]
- CI960_20085: 30S ribosomal protein S15 [K02956]
- CI960_05750: 30S ribosomal protein S16 [K02959]
- CI960_18060: 30S ribosomal protein S17 [K02961]
- rpsR (CI960_03090): 30S ribosomal protein S18 [K02963]
- CI960_18085: 30S ribosomal protein S19 [K02965]
- CI960_00875: 30S ribosomal protein S20 [K02968]
- CI960_17580: 30S ribosomal protein S21 [K02970]
- CI960_17520: 50S ribosomal protein L1 [K02863]
- CI960_18090: 50S ribosomal protein L2 [K02886]
- CI960_18105: 50S ribosomal protein L3 [K02906]
- CI960_18100: 50S ribosomal protein L4 [K02926]
- CI960_18045: 50S ribosomal protein L5 [K02931]
- CI960_18030: 50S ribosomal protein L6 [K02933]
- CI960_17510: 50S ribosomal protein L7/L12 [K02935]
- CI960_03095: 50S ribosomal protein L9 [K02939]
- CI960_17515: 50S ribosomal protein L10 [K02864]
- rplK (CI960_17525): 50S ribosomal protein L11 [K02867]
- CI960_00485: 50S ribosomal protein L13 [K02871]
- CI960_18055: 50S ribosomal protein L14 [K02874]
- CI960_18010: 50S ribosomal protein L15 [K02876]
- CI960_18070: 50S ribosomal protein L16 [K02878]
- CI960_17965: 50S ribosomal protein L17 [K02879]
- CI960_18025: 50S ribosomal protein L18 [K02881]
- CI960_17900: 50S ribosomal protein L19 [K02884]
- CI960_07265: 50S ribosomal protein L20 [K02887]
- rplU (CI960_05035): 50S ribosomal protein L21 [K02888]
- CI960_18080: 50S ribosomal protein L22 [K02890]
- CI960_18095: 50S ribosomal protein L23 [K02892]
- CI960_18050: 50S ribosomal protein L24 [K02895]
- CI960_05165: 50S ribosomal protein L25 [K02897]
- CI960_05040: 50S ribosomal protein L27 [K02899]
- CI960_07410: 50S ribosomal protein L28 [K02902]
- CI960_18065: 50S ribosomal protein L29 [K02904]
- rpmD (CI960_18015): 50S ribosomal protein L30 [K02907]
- CI960_14830: 50S ribosomal protein L31 type B [K02909]
- rpmF (CI960_18435): 50S ribosomal protein L32 [K02911]
- rpmG (CI960_07415): 50S ribosomal protein L33 [K02913]
- CI960_19610: 50S ribosomal protein L34 [K02914]
- CI960_07260: 50S ribosomal protein L35 [K02916]
- CI960_17990: 50S ribosomal protein L36 [K02919]
- CI960_03000: 16S ribosomal RNA [K01977]
- CI960_20560: 16S ribosomal RNA [K01977]
- CI960_03770: 16S ribosomal RNA [K01977]
- CI960_05325: 16S ribosomal RNA [K01977]
- CI960_18470: 16S ribosomal RNA [K01977]
- CI960_19925: 16S ribosomal RNA [K01977]
- CI960_13220: 16S ribosomal RNA [K01977]
- CI960_18455: 23S ribosomal RNA [K01980]
- CI960_20545: 23S ribosomal RNA [K01980]
- CI960_05340: 23S ribosomal RNA [K01980]
- CI960_03015: 23S ribosomal RNA [K01980]
- CI960_03785: 23S ribosomal RNA [K01980]
- CI960_13205: 23S ribosomal RNA [K01980]
- CI960_19910: 23S ribosomal RNA [K01980]
- rrf (CI960_03020): 5S ribosomal RNA [K01985]
- rrf (CI960_03790): 5S ribosomal RNA [K01985]
- rrf (CI960_05345): 5S ribosomal RNA [K01985]
- rrf (CI960_13200): 5S ribosomal RNA [K01985]
- rrf (CI960_18450): 5S ribosomal RNA [K01985]
- rrf (CI960_19905): 5S ribosomal RNA [K01985]
- rrf (CI960_20540): 5S ribosomal RNA [K01985]
